Organism: Homo sapiens

Components:
1. PEX3 (Peroxisomal biogenesis factor 3, UniProt P56589)
2. RUSF1 (RUS family member 1, UniProt Q96GQ5)
3. TFB2M (Dimethyladenosine transferase 2, mitochondrial, UniProt Q9H5Q4)
4. ITM2C (Integral membrane protein 2C, UniProt Q9NQX7)

hu.MAP: huMAP3_01250.1
Evidence: machine learning method evidence used in automatic assertion (ECO:0008004)

Complex: Predicted complex ITM2C-PEX3-RUSF1-TFB2M
Complex Portal accession: CPX-11271